A KEGG organism pathway
Organism: Nonomuraea phyllanthi (Prokaryotes > Bacteria > Actinomycetota > Nonomuraea)
The steps and any description are KEGG's general ones. This genome's genes are matched to them by orthology.

Genes
* GBF35_08610: undecaprenyl/decaprenyl-phosphate alpha-N-acetylglucosaminyl 1-phosphate transferase [K02851; EC 2.7.8.33, 2.7.8.35]

This pathway is Exopolysaccharide biosynthesis - Nonomuraea phyllanthi.
KEGG pathway now00543
Class: Metabolism > Glycan biosynthesis and metabolism
